A KEGG organism pathway
Organism: Lawsonella clevelandensis (Prokaryotes > Bacteria > Actinomycetota > Lawsonella)
The steps and any description are KEGG's general ones. This genome's genes are matched to them by orthology.

[Genes]
AL705_01420: hypothetical protein [K02342; EC 2.7.7.7]
AL705_07655: hypothetical protein [K02342; EC 2.7.7.7]
AL705_07865: DNA polymerase III subunit alpha [K02337; EC 2.7.7.7]
AL705_03575: hypothetical protein [K02343; EC 2.7.7.7]
AL705_05825: DNA polymerase III subunit delta' [K02341; EC 2.7.7.7]
AL705_07205: hypothetical protein [K02340; EC 2.7.7.7]
AL705_04630: DNA polymerase III subunit beta [K02338; EC 2.7.7.7]
AL705_05175: helicase DnaB [K02314; EC 5.6.2.3]
AL705_07320: DNA primase [K02316; EC 2.7.7.101]
AL705_02795: single-stranded DNA-binding protein [K03111]
AL705_05165: single-stranded DNA-binding protein [K03111]
AL705_07000: hypothetical protein [K03111]
AL705_01185: ribonuclease HII [K03470; EC 3.1.26.4]
AL705_08015: DNA polymerase I [K02335; EC 2.7.7.7]
AL705_01415: aromatic ring-opening dioxygenase LigA [K01972; EC 6.5.1.2]

This pathway is DNA replication - Lawsonella clevelandensis.
KEGG pathway cbq03030
Class: Genetic Information Processing > Replication and repair
